Gut microbiome atlas model msp_0235: Cysteine and methionine metabolism
Organism: unclassified Bacteroides (metagenomic species pangenome msp_0235)
24 reactions.
The model file names no subsystems; reactions are grouped by the subsystem or pathway that their identifiers have in BiGG, VMH, KEGG or MetaCyc, so a group may be only a fragment of its pathway.

- Acetyl-CoA + L-Serine → CoA + O-Acetyl-L-serine in the cytosol. serine O-acetyltransferase (EC 2.3.1.30), no gene assigned.
- H2S + O-Acetyl-L-serine → Acetate + H+ + L-Cysteine in the cytosol. O3-Acetyl-L-serine acetate-lyase (adding hydrogen sulfide) (EC 2.5.1.47, 2.5.1.65, 4.2.99.8), no gene assigned.
- H2O + L-Cysteine → NH3 + Pyruvate + H2S in the cytosol. L-Cysteine L-homocysteine-lyase (deaminating) (EC 4.1.99.1, 4.4.1.1, 4.4.1.8), no gene assigned.
- H2O + L-Cystine ⇌ NH3 + Pyruvate + Thiocysteine in the cytosol. L-Cystine Lysteine-lyase (deaminating) (EC 4.4.1.1, 4.4.1.8), no gene assigned.
- H2S + O-Acetyl-L-homoserine → Acetate + H+ + Homocysteine in the cytosol. O-Acetyl-L-homoserine acetate-lyase (adding methanethiol) (EC 2.5.1.49, 4.2.99.8, 4.2.99.10), no gene assigned.
- Adenosine + Homocysteine → H2O + S-Adenosyl-homocysteine in the cytosol. S-Adenosyl-L-homocysteine hydrolase (EC 3.3.1.1), no gene assigned.
- H2O + S-Adenosyl-homocysteine ⇌ Adenine + S-Ribosylhomocysteine in the cytosol. S-Adenosyl-L-homocysteine homocysteinylribohydrolase (EC 3.2.2.9), no gene assigned.
- H2O + 5-Methylthioadenosine ⇌ Adenine + 5-Methylthio-D-ribose in the cytosol. Methylthioadenosine methylthioribohydrolase (EC 3.2.2.16, 3.2.2.9), no gene assigned.
- 5-Methyltetrahydrofolate + Homocysteine → L-Methionine + Tetrahydrofolate in the cytosol. 5-Methyltetrahydrofolate:L-homocysteine S-methyltransferase (EC 2.1.1.13, 2.1.1.14), no gene assigned.
- H2O + ATP + L-Methionine ⇌ Phosphate + PPi + S-Adenosyl-L-methionine in the cytosol. ATP:L-methione S-adenosyltransferase (EC 2.5.1.6), no gene assigned.
- S-Adenosyl-L-methionine + DNA cytosine → S-Adenosyl-homocysteine + H+ + DNA 5-methylcytosine in the cytosol. S-Adenosyl-L-methionine:DNA (cytosine-5-)-methyltransferase (EC 2.1.1.37), no gene assigned.
- 5-Methyltetrahydropteroyltri-L-glutamate + Homocysteine → L-Methionine + Tetrahydropteroyltri-L-glutamate in the cytosol. 5-Methyltetrahydropteroyltri-L-glutamate:L-homocysteine (EC 2.1.1.14), no gene assigned.
- 2-Oxoglutarate + L-Cysteine ⇌ L-Glutamate + Mercaptopyruvate in the cytosol. L-Cysteine:2-oxoglutarate aminotransferase (EC 2.6.1.3, 2.6.1.1), no gene assigned.
- 2-Oxoglutarate + L-Cysteate ⇌ L-Glutamate + 3-Sulfopyruvate in the cytosol. L-Cysteate:2-oxoglutarate aminotransferase (EC 2.6.1.1), no gene assigned.
- L-Glutamate + 3-Sulfinopyruvate → 2-Oxoglutarate + 3-Sulfinoalanine in the cytosol. 3-Sulfino-L-alanine:2-oxoglutarate aminotransferase (EC 2.6.1.1), no gene assigned.
- H+ + 3-Sulfinoalanine ⇌ L-Alanine + Sulfur dioxide in the cytosol. 3-Sulfino-L-alanine 4-carboxy-lyase (EC 4.1.1.12), no gene assigned.
- L-Serine ⇌ H2O + Dehydroalanine in the cytosol. L-Serine hydro-lyase (deaminating) (EC 4.3.1.17), no gene assigned.
- Acetyl-CoA + L-Homoserine → CoA + O-Acetyl-L-homoserine in the cytosol. Acetyl-CoA:L-homoserine O-acetyltransferase (EC 2.3.1.31), no gene assigned.
- H2S2O3 + O-Acetyl-L-homoserine + trdrd → Acetate + Sulfite + Homocysteine + trdox in the cytosol. O-Acetyl-L-homoserine acetate-lyase (adding methanethiol) (EC 2.5.1.49), no gene assigned.
- Succinyl-CoA + L-Homoserine → CoA + O-Succinyl-L-homoserine in the cytosol. Succinyl-CoA:L-homoserine O-succinyltransferase (EC 2.3.1.46), no gene assigned.
- Putrescine + S-Adenosylmethioninamine → H+ + 5-Methylthioadenosine + Spermidine in the cytosol. S-Adenosylmethioninamine:putrescine 3-aminopropyltransferase (EC 2.5.1.16), no gene assigned.
- Spermidine + S-Adenosylmethioninamine → H+ + 5-Methylthioadenosine + Spermine in the cytosol. S-Adenosylmethioninamine:putrescine 3-aminopropyltransferase (EC 2.5.1.16, 2.5.1.22), no gene assigned.
- H2O + 2-Hydroxy-3-keto-5-methylthiopentenyl-1-phosphate → Phosphate + H+ + 1,2-dihydroxy-3-keto-5-methylthiopentene in the cytosol. 2-hydroxy-3-keto-5-methylthiopentenyl-1-phosphate phophatase (EC 3.1.3.77), no gene assigned.
- L-Methionine S-oxide + trdrd → H2O + L-Methionine + trdox in the cytosol. L-methionine:oxidized-thioredoxin S-oxidoreductase (EC 1.8.4.13, 1.8.4.14), no gene assigned.